# ORUFI06G22890 targets

Organism: Oryza rufipogon
Source: PlantRegMap
Method: promoter scan with the factor's binding motif, no further support

Genes with the motif in their promoter (266):
ORUFI04G26690, ORUFI01G03030, ORUFI01G36910, ORUFI10G08720, ORUFI06G28160, ORUFI06G04790, ORUFI09G12200, ORUFI11G12940, ORUFI08G24480, ORUFI03G09580, ORUFI07G26680, ORUFI01G18110, ORUFI02G11130, ORUFI09G19050, ORUFI08G23230, ORUFI07G21940, ORUFI06G05850, ORUFI03G36140, ORUFI08G03990, EPlORUG00000000727, ORUFI07G08610, ORUFI03G24370, ORUFI12G11040, ORUFI05G01780, ORUFI08G14050,
ORUFI08G09830, ORUFI01G27670, ORUFI01G03090, ORUFI02G02230, ORUFI04G04350, ORUFI01G15730, ORUFI05G07100, ORUFI02G20600, ORUFI03G14160, ORUFI03G41700, ORUFI02G39470, ORUFI06G03770, ORUFI05G05780, ORUFI11G18580, ORUFI09G14880, EPlORUG00000000730, ORUFI02G31110, ORUFI01G44470, ORUFI05G25330, ORUFI10G06660, ORUFI03G31990, ORUFI07G08110, ORUFI12G14480, ORUFI11G16620, ORUFI01G04210,
ORUFI05G08120, ORUFI10G09920, ORUFI01G04200, EPlORUG00000002603, ORUFI06G01270, ORUFI03G42460, ORUFI02G39460, ORUFI10G20080, ORUFI08G17240, ORUFI04G20890, ORUFI05G05800, ORUFI03G37730, ORUFI02G04160, ORUFI01G16960, EPlORUG00000001742, ORUFI02G11410, ORUFI02G33210, ORUFI04G08830, ORUFI10G17030, EPlORUG00000002580, ORUFI10G11930, ORUFI06G04900, ORUFI02G17340, ORUFI07G16580, ORUFI06G24960,
ORUFI06G01550, ORUFI02G02650, ORUFI03G16960, EPlORUG00000002850, ORUFI03G20750, ORUFI03G17280, ORUFI07G15110, ORUFI03G28960, ORUFI07G07050, ORUFI02G07430, ORUFI11G20290, EPlORUG00000003184, EPlORUG00000000728, ORUFI03G04700, ORUFI08G01620, ORUFI01G39910, ORUFI05G13450, ORUFI06G13510, ORUFI02G02660, ORUFI03G17550, ORUFI09G15390, ORUFI08G04000, EPlORUG00000000542, ORUFI07G05750, ORUFI05G14990,
ORUFI06G12540, ORUFI04G25890, ORUFI12G14490, ORUFI12G08900, ORUFI05G22240, ORUFI11G05170, ORUFI02G25460, ORUFI07G25340, ORUFI07G26150, ORUFI11G18360, ORUFI01G14390, ORUFI07G01230, ORUFI07G13350, ORUFI11G20400, ORUFI11G05080, ORUFI07G13340, ORUFI03G32370, ORUFI03G27550, ORUFI12G19560, ORUFI07G08520, ORUFI05G12330, ORUFI02G04210, ORUFI07G25480, ORUFI05G01670, ORUFI03G01670,
ORUFI09G01930, ORUFI07G15100, ORUFI11G12920, ORUFI08G15440, ORUFI08G19280, ORUFI10G13950, ORUFI05G13700, ORUFI12G18700, ORUFI03G15510, ORUFI03G21830, ORUFI05G26170, ORUFI04G25460, ORUFI05G27440, ORUFI12G17680, ORUFI03G17230, ORUFI09G00950, ORUFI03G08230, ORUFI08G17130, ORUFI03G42520, ORUFI05G25050, ORUFI03G21820, ORUFI02G02330, ORUFI10G06690, ORUFI02G01640, ORUFI08G25190,
ORUFI05G25060, ORUFI04G08750, ORUFI08G00960, ORUFI10G02580, ORUFI06G14350, ORUFI06G21360, ORUFI06G03720, ORUFI08G16560, ORUFI09G19380, ORUFI06G04750, ORUFI01G06630, ORUFI02G15540, ORUFI03G18020, ORUFI10G14830, ORUFI11G02410, ORUFI06G29370, ORUFI02G34580, ORUFI05G23690, ORUFI05G14390, ORUFI02G34590, ORUFI06G11610, ORUFI12G13620, ORUFI04G08140, ORUFI02G35550, ORUFI06G24970,
ORUFI07G24000, ORUFI12G09220, ORUFI03G27100, ORUFI02G29270, ORUFI06G03710, ORUFI09G08190, ORUFI08G11200, ORUFI05G03840, ORUFI11G16630, ORUFI07G21680, ORUFI06G02250, ORUFI03G03120, ORUFI01G25830, ORUFI04G16600, ORUFI07G14060, ORUFI06G07450, ORUFI07G07760, ORUFI11G23700, ORUFI06G09920, ORUFI09G09360, ORUFI02G11660, ORUFI03G30120, ORUFI06G02750, ORUFI03G17240, ORUFI10G13420,
ORUFI04G28600, ORUFI04G17460, ORUFI12G00660, ORUFI07G13170, ORUFI02G38570, ORUFI09G03710, ORUFI06G04110, ORUFI02G39880, ORUFI02G24690, ORUFI02G29400, ORUFI06G14660, ORUFI01G21370, ORUFI12G20750, ORUFI05G00590, ORUFI03G42510, ORUFI12G13270, ORUFI01G06120, ORUFI01G28790, ORUFI06G04060, ORUFI03G17130, ORUFI05G27720, ORUFI02G21760, ORUFI12G05260, ORUFI01G24290, ORUFI09G05280,
ORUFI09G15770, ORUFI06G04140, ORUFI05G20330, ORUFI10G01700, EPlORUG00000000729, ORUFI01G30600, EPlORUG00000001736, ORUFI05G06800, ORUFI04G15730, ORUFI03G28180, ORUFI07G16570, ORUFI05G06540, ORUFI09G17440, ORUFI06G04720, ORUFI06G00710, ORUFI09G01220, ORUFI08G16010, ORUFI12G15560, ORUFI01G26260, ORUFI01G45010, ORUFI11G16360, ORUFI05G23590, ORUFI12G06490, ORUFI04G26980, ORUFI01G26250,
ORUFI07G13090, ORUFI06G04780, ORUFI11G12900, ORUFI02G06930, ORUFI11G20330, ORUFI04G10640, ORUFI10G17560, ORUFI01G39320, ORUFI05G12850, ORUFI04G17410, ORUFI11G24520, ORUFI08G20040, ORUFI02G19790, EPlORUG00000000840, ORUFI07G09010, ORUFI02G32310
